Organism: Homo sapiens
Evidence: text mining, prediction, high-throughput screens or automatic expansion of pathway diagrams; not curated as such by hand

Text-mined or predicted regulation:
1. Transcription factors without a cited paper, each regulates transcription of [this gene product]: BACH1, CEBPA, CTCF, E2F1, EGR1, FOS, FOXA1, FOXP1, GATA2, HNF4A, RUNX1, STAT1, TAL1, TFAP2C [PAZAR, DoRothEA confidence D]; DUX4, FOXA2, MAFK, NR5A2, ONECUT1, OTX2, RUNX2 [ReMap, DoRothEA confidence D]; ELK4, TRIM28 [ENCODE-proximal]; ETS1 [HOCOMOCO, PAZAR, DoRothEA confidence C]; GATA3 [PAZAR, ReMap, DoRothEA confidence B]

Target: PCDH9
Identifier: Q9HC56
Protein name: Protocadherin-9